Organism: Mus musculus

Inferred computationally, by protein orthology, from the curated human pathway; names of forms and residue numbers follow that pathway's proteins.

Steps, following the curated links (steps without a link are placed after those that make their inputs):

Step 1. Transfer of LPS onto TLR4
Inputs: 2 TLR4:LY96 [plasma membrane] + LPS:CD14 [extracellular region]
Outputs: TLR4:LY96:LPS:CD14 [plasma membrane]
Negative regulators: RP105:MD1 [plasma membrane] | SFTPA oligomer, SFTPD oligomer [extracellular region]
Where:
  TLR4:LY96 = complex of 2xN4GlycoAsn-TLR4, 2xN4GlycoAsn-LY96
  2xN4GlycoAsn-TLR4: with N4-glycosyl-L-asparagine at 526, N4-glycosyl-L-asparagine at 575
  2xN4GlycoAsn-LY96: with N4-glycosyl-L-asparagine at 26, N4-glycosyl-L-asparagine at 114
  LPS:CD14 = any of LPS:secreted CD14, LPS:GPI-anchored CD14
  LPS:secreted CD14 = complex of LPS, CD14(20-345)
  LPS = lipopolysaccharide
  LPS:GPI-anchored CD14 = complex of LPS, GPIN-CD14(20-345)
  GPIN-CD14(20-345): with N-asparaginyl-glycosylphosphatidylinositolethanolamine at 345
  TLR4:LY96:LPS:CD14 = complex of 2 TLR4:LY96, 2 LPS, CD14(20-345)
  RP105:MD1 = complex of LY86, CD180
  SFTPA oligomer, SFTPD oligomer = any of SFTPA oligomer, SFTPD oligomer
Evidence (PubMed): 17803912, 19252480, 9665271, 15276183, 11274165, 16303959
Follows, from another pathway: GPI-bound CD14 binds LPS; Secreted CD14 binds LPS
Next: step 2

Step 2. Endocytosis of TLR4:LY96:LPS:CD14
Inputs: TLR4:LY96:LPS:CD14 [plasma membrane]
Outputs: TLR4:LY96:LPS:CD14 [endosome membrane]
Activated by: Plcg2 [cytosol] | Dynamin-1/2/3 [plasma membrane]
Where:
  Dynamin-1/2/3 = any of DNM1, DNM3, DNM2
Evidence (PubMed): 18297073, 16467847, 18233961, 22078883, 22158869
Next: step 3

Step 3. TLR4:LY96:LPS:CD14 recruits TRAM (TICAM2)
Inputs: 2 phospho-Ticam2 + TLR4:LY96:LPS:CD14
Outputs: TRAM:TLR4:LY96:LPS:CD14
Location: endosome membrane
Where:
  phospho-Ticam2: with N-myristoylglycine at 2, O-phospho-L-serine at 16
  TRAM:TLR4:LY96:LPS:CD14 = complex of 2 phospho-Ticam2, TLR4:LY96:LPS:CD14
Evidence (PubMed): 14556004, 12471095, 15596121

Step 4. CD14:LPS binds CR3
Inputs: LPS:CD14 [extracellular region] + 2 Integrin alphaMbeta2 [plasma membrane]
Outputs: 2 LPS:CD14:CR3 [plasma membrane]
Where:
  Integrin alphaMbeta2 = complex of ITGAM, ITGB2
  LPS:CD14:CR3 = complex of LPS:GPI-anchored CD14, Integrin alphaMbeta2
Evidence (PubMed): 10201950, 2462607, 3537192, 16751103
Follows, from another pathway: GPI-bound CD14 binds LPS; Secreted CD14 binds LPS

Step 5. Association of LBP with LPS
Inputs: LBP + LPS
Outputs: LBP:bacterial LPS
Location: extracellular region
Negative regulators: BPI
Where:
  LBP:bacterial LPS = complex of LBP, LPS
Evidence (PubMed): 2477488, 1698311, 19269309
Leads on, in another pathway, to: GPI-bound CD14 binds LPS; Secreted CD14 binds LPS

Step 6. Endocytosis of TRAM (TICAM2)
Inputs: phospho-Ticam2 [plasma membrane]
Outputs: phospho-Ticam2 [endosome membrane]
Negative regulators: PTPN4 [cytosol]
Evidence (PubMed): 18222170, 18297073, 16757566, 25825441

Participating genes (sub-pathways included) (117): Ager, Alpk1, App, Atf1, Atf2, Birc2, Birc3, Bpi, Casp8, Cd14, Cd180, Chuk, Creb1, Cul1, Dnm1, Dnm2, Dnm3, Dusp3, Dusp4, Dusp6, Dusp7, Ecsit, Fadd, Fbxw11, Fos, Hmgb1, Ikbkb, Ikbke, Ikbkg, Irak1, Irak2, Irf3, Irf7, Itgam, Itgb2, Jun, Lbp, Lrrc14, Ly86, Ly96, Map2k3, Map2k4, Map2k6, Map2k7, Map3k1, Map3k7, Map3k8, Mapk1, Mapk10, Mapk11, Mapk14, Mapk3, Mapk7, Mapk8, Mapk9, Mapkapk2, Mapkapk3, N4bp1, Nfkb1, Nfkb2, Nfkbia, Nfkbib, Nkiras1, Nkiras2, Nlrc5, Nlrx1, Nod1, Nod2, Optn, Peli1, Peli2, Peli3, Plcg2, Ppp2ca, Ppp2cb, Ppp2r1a, Ppp2r1b, Ppp2r5d, Ptpn11, Ptpn4, Rela, Ripk1, Ripk2, Ripk3, Rps27a, Rps6ka1, Rps6ka2, Rps6ka3, Rps6ka5, S100b, Sarm1, Skp1, Tab1, Tab2, Tab3, Tank, Tbk1, Ticam1, Ticam2, Tifa, Tirap, Tlr4, Tnip2, Traf2, Traf3, Traf6, Uba52, Ubb, Ubc, Ube2d1, Ube2d2a, Ube2d3, Ube2n, Ube2v1, Usp14, Usp18, Vrk3

Name of the pathway: Toll Like Receptor 4 (TLR4) Cascade
Reactome R-MMU-166016; GO: toll-like receptor 4 signaling pathway (GO:0034142)

Parent pathway: Toll-like Receptor Cascades
Contains the pathways:
- MyD88:MAL(TIRAP) cascade initiated on plasma membrane
- Transfer of LPS from LBP carrier to CD14
- MyD88-independent TLR4 cascade

Evidence (PubMed): 15845500, 15588429, 15596121